L-methionine biosynthesis via de novo pathway in Bifidobacterium olomucense

Class: Amino-acid biosynthesis. Proteins placed by automatic annotation (unreviewed entries).

Sub-pathway: L-homoserine from L-aspartate
Step 1 of 3: aspartate kinase (EC 2.7.2.4). Genes: G1C97_1520 (A0A7Y0HXC4), G1C97_1519 (A0A7Y0HXR3)
  L-aspartate + ATP = 4-phospho-L-aspartate + ADP [RHEA:23776]
Step 3 of 3: homoserine dehydrogenase (EC 1.1.1.3). Genes: G1C97_1431 (A0A7Y0HXW6)
  L-homoserine + NAD(+) = L-aspartate 4-semialdehyde + NADH + H(+) [RHEA:15757]
  L-homoserine + NADP(+) = L-aspartate 4-semialdehyde + NADPH + H(+) [RHEA:15761]

Sub-pathway: L-methionine from L-homocysteine (MetE route)
Step 1 of 1: 5-methyltetrahydropteroyltriglutamate--homocysteine S-methyltransferase (EC 2.1.1.14). Genes: metE (G1C97_0843, A0A7Y0HXE3)
  5-methyltetrahydropteroyltri-L-glutamate + L-homocysteine = tetrahydropteroyltri-L-glutamate + L-methionine [RHEA:21196]

Sub-pathway: O-acetyl-L-homoserine from L-homoserine
Step 1 of 1: homoserine O-acetyltransferase (EC 2.3.1.31). Genes: metAA (G1C97_2071, A0A7Y0EZ84)
  L-homoserine + acetyl-CoA = O-acetyl-L-homoserine + CoA [RHEA:13701]
